Organism: Enterovirga rhinocerotis. Proteins placed by automatic annotation (unreviewed entries).

Other members. Genes: efp (EV668_2186, A0A4R7CBR3)

Pathway: polypeptide chain elongation (protein biosynthesis) in Enterovirga rhinocerotis.
